L-methionine biosynthesis via de novo pathway in Trichuris muris

Class: Amino-acid biosynthesis. Proteins placed by automatic annotation (unreviewed entries).

Sub-pathway: L-methionine from L-homocysteine (MetH route)
Step 1 of 1: methionine synthase (EC 2.1.1.13). Genes: A0A5S6Q1V7, A0A5S6Q3Q8, A0A5S6QWU8
  (6S)-5-methyl-5,6,7,8-tetrahydrofolate + L-homocysteine = (6S)-5,6,7,8-tetrahydrofolate + L-methionine [RHEA:11172]
